One subsystem of EMBL GEMs Altererythrobacter marensis KCTC 22370, a genome-scale metabolic model of Altererythrobacter marensis KCTC 22370: 5 reactions and 2 genes.
The model file names no subsystems; reactions are grouped by the subsystem or pathway that their identifiers have in BiGG, VMH, KEGG or MetaCyc, so a group may be only a fragment of its pathway.

- Dihydroxyacetone phosphate => Methylglyoxal + Phosphate in the cytosol. Methylglyoxal synthase (EC 4.2.3.3), spontaneous (no gene).
- H+ + Methylglyoxal + NADH => D-Lactaldehyde + NAD+ in the cytosol. D-Lactaldehyde:NAD+ 1-oxidoreductase (EC 1.1.1.79), no gene assigned.
- H+ + Methylglyoxal + NADPH => L-Lactaldehyde + NADP+ in the cytosol. L-Lactaldehyde:NADP+ 1-oxidoreductase (EC 1.2.1.49), no gene assigned.
- Reduced glutathione + Methylglyoxal => (R)-S-Lactoylglutathione in the cytosol. Lactoylglutathione lyase (EC 4.4.1.5), encoded by WP_047805604.1.
- H2O + (R)-S-Lactoylglutathione => Reduced glutathione + H+ + D-Lactate in the cytosol. Hydroxyacylglutathione hydrolase (EC 3.1.2.6), encoded by WP_047805569.1.

Subsystem: Methylglyoxal Metabolism